MapMan bin: Protein homeostasis > ubiquitin-proteasome system > ubiquitin-fold protein conjugation > Cullin-based ubiquitylation complexes
Species: Chara braunii
Database: MapMan bin assignment (PLAZA 5.0)
Identifier: 19.2.2.8
Parent bin: Protein homeostasis > ubiquitin-proteasome system > ubiquitin-fold protein conjugation
Child terms with annotated genes: Protein homeostasis > ubiquitin-proteasome system > ubiquitin-fold protein conjugation > Cullin-based ubiquitylation complexes > SKP1-CUL1-FBX (SCF) E3 ubiquitin ligase complexes (16); Protein homeostasis > ubiquitin-proteasome system > ubiquitin-fold protein conjugation > Cullin-based ubiquitylation complexes > CUL3-BTB E3 ubiquitin ligase complexes (3); Protein homeostasis > ubiquitin-proteasome system > ubiquitin-fold protein conjugation > Cullin-based ubiquitylation complexes > CUL4-DDB1 E3 ubiquitin ligase complexes (7)

Protein homeostasis > ubiquitin-proteasome system > ubiquitin-fold protein conjugation > Cullin-based ubiquitylation complexes > SKP1-CUL1-FBX (SCF) E3 ubiquitin ligase complexes (16):
CBR_g16074 CBR_g18772 CBR_g19394 CBR_g19731 CBR_g21767 CBR_g27883 CBR_g30624 CBR_g39544 CBR_g4329 CBR_g45678 CBR_g46850 CBR_g66688 CBR_g726 CBR_g791 CBR_g8476 CBR_g8901

Protein homeostasis > ubiquitin-proteasome system > ubiquitin-fold protein conjugation > Cullin-based ubiquitylation complexes > CUL3-BTB E3 ubiquitin ligase complexes (3):
CBR_g54193, CBR_g35043, CBR_g23982

Protein homeostasis > ubiquitin-proteasome system > ubiquitin-fold protein conjugation > Cullin-based ubiquitylation complexes > CUL4-DDB1 E3 ubiquitin ligase complexes (7):
CBR_g23784, CBR_g19443, CBR_g29722, CBR_g19725, CBR_g51968, CBR_g26405, CBR_g54200
